A KEGG organism pathway
Organism: Ogataea parapolymorpha (Eukaryotes > Fungi > Ascomycetes > Pichiomycetes)
Derived from the reference map by orthology, which does not show that the pathway is active here.

Reactions:
Phenylacetic acid => 2-Hydroxyphenylacetate. Phenylacetic acid + [Reduced NADPH---hemoprotein reductase] + Oxygen <=> 2-Hydroxyphenylacetate + [Oxidized NADPH---hemoprotein reductase] + H2O (R05487, EC 1.14.14.54). Catalysed by phenylacetate 2-hydroxylase: HPODL_00882, HPODL_02307.
Phenylpyruvate <=> L-Phenylalanine. L-Phenylalanine + 2-Oxoglutarate <=> Phenylpyruvate + L-Glutamate (R00694, EC 2.6.1.1, 2.6.1.5, 2.6.1.57, 2.6.1.9). Catalysed by histidinol-phosphate aminotransferase: HPODL_04968; aromatic amino acid aminotransferase I / 2-aminoadipate transaminase: HPODL_01516, HPODL_01574; aromatic amino acid aminotransferase II: HPODL_02093; aspartate aminotransferase, cytoplasmic: HPODL_02844; aspartate aminotransferase, mitochondrial: HPODL_01819.
Phenylpyruvate => 2-Hydroxyphenylacetate. Phenylpyruvate + Oxygen <=> 2-Hydroxyphenylacetate + CO2 (R01372, EC 1.13.11.27). Catalysed by 4-hydroxyphenylpyruvate dioxygenase: HPODL_01388.
Phenylpyruvate => Phenylacetaldehyde. Phenylpyruvate <=> Phenylacetaldehyde + CO2 (R01377, EC 4.1.1.-). Catalysed by phenylpyruvate decarboxylase: HPODL_00937, HPODL_05133.
2-Phenylacetamide => Phenylacetic acid. 2-Phenylacetamide + H2O <=> Phenylacetic acid + Ammonia (R02540, EC 3.5.1.4). Catalysed by amidase: HPODL_00912, HPODL_03484, HPODL_03636, HPODL_00020, HPODL_02402, HPODL_02404.
L-Phenylalanine <=> Phenylpyruvate. L-Phenylalanine + Pyruvate <=> Phenylpyruvate + L-Alanine (R00692, EC 2.6.1.58). Catalysed by aromatic amino acid aminotransferase II: HPODL_02093.
Phenethylamine <=> Phenylacetaldehyde. Phenethylamine + Oxygen + H2O <=> Phenylacetaldehyde + Ammonia + Hydrogen peroxide (R02613, EC 1.4.3.21). Catalysed by primary-amine oxidase: HPODL_01791, HPODL_01218, HPODL_01219.

Name of this pathway: Phenylalanine metabolism - Ogataea parapolymorpha
KEGG pathway opa00360
Class: Metabolism > Amino acid metabolism
